Flp/Tad pili in Candidatus Atelocyanobacterium thalassa isolate ALOHA

Genome GCF_000025125.1 (Cyanobacteriota); 1 of 12 orthologous groups present.

- TadD, Flp/Tad pilus assembly pilotin TadD, contains TPR repeats (COG5010): UCYN_RS01680 (WP_012953764.1, 365 aa), UCYN_RS03110 (WP_148207764.1, 139 aa)
Not found in this genome: CpaA (COG4960), CpaB (COG3745), CpaC (COG4964), CpaE (COG4963), CpaF (COG4962), Flp (COG3847), RcpB (COG6008), TadB (COG4965), TadC (COG2064), TadE (COG4961), TadF (COG6007)
